Molybdopterin biosynthesis in Thermothielavioides terrestris NRRL 8126

Class: Cofactor biosynthesis. Proteins placed by automatic annotation (unreviewed entries).

Member: molybdopterin synthase (EC 2.8.1.12). Genes: cnxH (THITE_34477, G2R4Z5)
  2 [molybdopterin-synthase sulfur-carrier protein]-C-terminal-Gly-aminoethanethioate + cyclic pyranopterin phosphate + H2O = molybdopterin + 2 [molybdopterin-synthase sulfur-carrier protein]-C-terminal Gly-Gly + 2 H(+) [RHEA:26333]
Member: molybdopterin molybdotransferase (EC 2.10.1.1); molybdopterin adenylyltransferase (EC 2.7.7.75). Genes: THITE_2114943 (G2R2J5), THITE_2089085 (G2R657)
  adenylyl-molybdopterin + molybdate = Mo-molybdopterin + AMP + H(+) [RHEA:35047]
  molybdopterin + ATP + H(+) = adenylyl-molybdopterin + diphosphate [RHEA:31331]
Member: molybdopterin-synthase adenylyltransferase (EC 2.7.7.80); molybdopterin synthase sulfurtransferase (EC 2.8.1.11). Genes: uba4 (THITE_2122369, G2RCZ6)
  [molybdopterin-synthase sulfur-carrier protein]-C-terminal Gly-Gly + ATP + H(+) = [molybdopterin-synthase sulfur-carrier protein]-C-terminal Gly-Gly-AMP + diphosphate [RHEA:43616]
  [molybdopterin-synthase sulfur-carrier protein]-C-terminal Gly-Gly-AMP + S-sulfanyl-L-cysteinyl-[cysteine desulfurase] + AH2 = [molybdopterin-synthase sulfur-carrier protein]-C-terminal-Gly-aminoethanethioate + L-cysteinyl-[cysteine desulfurase] + A + AMP + 2 H(+) [RHEA:48612]
Member: cyclic pyranopterin monophosphate synthase (EC 4.6.1.17); GTP 3',8-cyclase (EC 4.1.99.22). Genes: THITE_2118509 (G2RA30)
  (8S)-3',8-cyclo-7,8-dihydroguanosine 5'-triphosphate = cyclic pyranopterin phosphate + diphosphate [RHEA:49580]
  GTP + AH2 + S-adenosyl-L-methionine = (8S)-3',8-cyclo-7,8-dihydroguanosine 5'-triphosphate + 5'-deoxyadenosine + L-methionine + A + H(+) [RHEA:49576]
Other members. Genes: cnxG (THITE_2121041, G2REC2)
